Enterocyte cholesterol metabolism
Organism: Canis familiaris. WikiPathways WP5333.
This pathway was inferred from Homo sapiens pathway WP5333.gpml (WP5333_r139904) with a 92.0% conversion rate.
Classified as: cholesterol transport pathway; enterocyte; cholesterol metabolic pathway; cholesterol biosynthetic pathway

This pathway includes the following processes regarding cholesterol metabolism: I) Absorption of cholesterol in the enterocyte, II) Forming of chylomicrons and other lipid droplets, III) Distinction between Bloch and Kandutsch-Russell cholesterol biosynthesis, IV) Absorption of cholesterol in the hepatocyte and V) Transintestinal cholesterol excretion (TICE).

How the pathway is wired (the order is not curated; it follows the arrows of the diagram):
1. cholesterol esters [intestinal lumen] => cholesterol [intestinal lumen] + fatty acids [intestinal lumen] (catalysed by Esterase [intestinal lumen]; PMID 4053916)
2. cholesterol [intestinal lumen] -> cholesterol [enterocyte] (catalysed by NPC1L1; dashed line)
3. cholesterol [enterocyte] -> cholesterol [intestinal lumen] (catalysed by ABCG8:ABCG5 complex; dashed line)
4. cholesterol [enterocyte] => cholesterol esters [endoplasmic reticulum] (catalysed by ACAT2 [enterocyte])
5. cholesterol [enterocyte] -> cholesterol [enterocyte] (dashed line)
6. cholesterol esters [endoplasmic reticulum] -> Pre-Chylomicron [endoplasmic reticulum] (catalysed by APOA4:APOB complex)
7. Pre-Chylomicron [endoplasmic reticulum] -> Pre-Chylomicron [golgi apparatus] (catalysed by SAR1B [enterocyte]; dashed line; PMID 31582260)
8. Pre-Chylomicron [golgi apparatus] -> Chylomicron (catalysed by APOA1 [golgi apparatus])
9. cholesterol [enterocyte] -> Nascent HDL (catalysed by APOA1, ABCA1 [enterocyte]; bound by phospholipids)
10. phospholipids [intestinal lumen] => lysophospholipids [intestinal lumen] + fatty acids [intestinal lumen] (catalysed by Phospholipase [intestinal lumen]; PMID 8751718)
11. lysophospholipids [intestinal lumen] -> lysophospholipids [enterocyte] (catalysed by CD36; dashed line)
12. lysophospholipids [enterocyte] => phospholipids [endoplasmic reticulum]
13. phospholipids [endoplasmic reticulum] => Pre-Chylomicron [endoplasmic reticulum] (catalysed by APOA4:APOB complex)
14. triacylglycerols [intestinal lumen] -> diacylglycerols [intestinal lumen] + fatty acids [intestinal lumen] (catalysed by Triacylglycerol lipase [intestinal lumen])
15. diacylglycerols [intestinal lumen] => monoacylglycerols [intestinal lumen] + fatty acids [intestinal lumen] (catalysed by DGL [intestinal lumen])
16. monoacylglycerols [intestinal lumen] -> monoacylglycerols [enterocyte] (dashed line)
17. monoacylglycerols [enterocyte] => triacylglycerols [endoplasmic reticulum] (catalysed by MGAT1 [enterocyte])
18. triacylglycerols [endoplasmic reticulum] <-> Lipid droplet [enterocyte] (catalysed by DGAT1 [enterocyte])
19. triacylglycerols [endoplasmic reticulum] -> Pre-Chylomicron [endoplasmic reticulum] (catalysed by MTTP [endoplasmic reticulum])
20. fatty acids [intestinal lumen] -> fatty acids [enterocyte] (catalysed by CD36; dashed line)
21. fatty acids [intestinal lumen] -> fatty acids [enterocyte] (catalysed by FABP2; dashed line)
22. fatty acids [intestinal lumen] -> fatty acids [enterocyte] (catalysed by SLC27A4; dashed line)
23. fatty acids [enterocyte] => phospholipids [endoplasmic reticulum]
24. fatty acids [enterocyte] => cholesterol esters [endoplasmic reticulum] (catalysed by ACAT2 [enterocyte])
25. fatty acids [enterocyte] => triacylglycerols [endoplasmic reticulum]
26. [Fatty Acid Beta Oxidation] [mitochondrion] -> Acetyl-CoA [mitochondrion]
27. Acetyl-CoA [mitochondrion] -> HMG-CoA [endoplasmic reticulum] (catalysed by HMGCS1 [endoplasmic reticulum])
28. HMG-CoA [endoplasmic reticulum] -> Mevalonic acid [endoplasmic reticulum] (catalysed by HMGCR [endoplasmic reticulum])
29. Mevalonic acid [endoplasmic reticulum] -> Mevalonic acid-5P [endoplasmic reticulum] (catalysed by MVK [endoplasmic reticulum])
30. Mevalonic acid-5P [endoplasmic reticulum] -> Mevalonic acid 5-pyrophosphate [endoplasmic reticulum] (catalysed by PMVK [endoplasmic reticulum])
31. Mevalonic acid 5-pyrophosphate [endoplasmic reticulum] -> isopentenyl pyrophosphate [endoplasmic reticulum] (catalysed by MVD [endoplasmic reticulum])
32. isopentenyl pyrophosphate [endoplasmic reticulum] -> Dimethylallyl pyrophosphate [endoplasmic reticulum] (catalysed by IDI1 [endoplasmic reticulum])
33. Dimethylallyl pyrophosphate [endoplasmic reticulum] + isopentenyl pyrophosphate [endoplasmic reticulum] -> Geranyl-PP [endoplasmic reticulum] (catalysed by FDPS [endoplasmic reticulum])
34. Dimethylallyl pyrophosphate [endoplasmic reticulum] -> isopentenyl pyrophosphate [endoplasmic reticulum]
35. Geranyl-PP [endoplasmic reticulum] + isopentenyl pyrophosphate [endoplasmic reticulum] -> farnesyl pyrophosphate [endoplasmic reticulum] (catalysed by FDPS [endoplasmic reticulum])
36. farnesyl pyrophosphate [endoplasmic reticulum] -> Squalene [endoplasmic reticulum] (catalysed by FDFT1 [endoplasmic reticulum])
37. Squalene [endoplasmic reticulum] -> (S)-2,3-Epoxysqualene [endoplasmic reticulum] (catalysed by SQLE [endoplasmic reticulum])
38. (S)-2,3-Epoxysqualene [endoplasmic reticulum] -> lanosterol [endoplasmic reticulum] (catalysed by LSS [endoplasmic reticulum])
39. lanosterol [endoplasmic reticulum] -> ff-MAS [endoplasmic reticulum] (catalysed by CYP51A1 [endoplasmic reticulum])
40. lanosterol [endoplasmic reticulum] => 24,25-dihydrolanosterol [endoplasmic reticulum] (catalysed by DHCR24 [endoplasmic reticulum])
41. ff-MAS [endoplasmic reticulum] -> t-MAS [endoplasmic reticulum] (catalysed by LBR:TM7SF2 complex)
42. ff-MAS [endoplasmic reticulum] -> Dihydro-ff-MAS [endoplasmic reticulum] (catalysed by DHCR24 [endoplasmic reticulum])
43. t-MAS [endoplasmic reticulum] -> zymosterol [endoplasmic reticulum] (catalysed by HSD17B7:NSDHL:SC4MOL (MSMO1) complex)
44. t-MAS [endoplasmic reticulum] -> Dihydro-t-MAS [endoplasmic reticulum] (catalysed by DHCR24 [endoplasmic reticulum])
45. zymosterol [endoplasmic reticulum] -> Dehydrolathosterol [endoplasmic reticulum] (catalysed by EBP [endoplasmic reticulum])
46. zymosterol [endoplasmic reticulum] -> Zymostenol [endoplasmic reticulum] (catalysed by DHCR24 [endoplasmic reticulum])
47. Dehydrolathosterol [endoplasmic reticulum] -> Dehydrodesmosterol [endoplasmic reticulum] (catalysed by SC5D [endoplasmic reticulum])
48. Dehydrolathosterol [endoplasmic reticulum] -> Lathosterol [endoplasmic reticulum] (catalysed by DHCR24 [endoplasmic reticulum])
49. Dehydrodesmosterol [endoplasmic reticulum] -> desmosterol [endoplasmic reticulum] (catalysed by DHCR7 [endoplasmic reticulum])
50. Dehydrodesmosterol [endoplasmic reticulum] -> 7-Dehydrocholesterol [endoplasmic reticulum] (catalysed by DHCR24 [endoplasmic reticulum])
51. desmosterol [endoplasmic reticulum] -> Cholesterol [endoplasmic reticulum] (catalysed by DHCR24 [endoplasmic reticulum])
52. Cholesterol [endoplasmic reticulum] -> cholesterol [enterocyte] (dashed line)
53. cholesterol [enterocyte] => cholesterol [enterocyte] (dashed line)
54. 7-Dehydrocholesterol [endoplasmic reticulum] -> Cholesterol [endoplasmic reticulum] (catalysed by DHCR7 [endoplasmic reticulum])
55. Lathosterol [endoplasmic reticulum] -> 7-Dehydrocholesterol [endoplasmic reticulum] (catalysed by SC5D [endoplasmic reticulum])
56. Zymostenol [endoplasmic reticulum] -> Lathosterol [endoplasmic reticulum] (catalysed by EBP [endoplasmic reticulum])
57. Dihydro-t-MAS [endoplasmic reticulum] -> Zymostenol [endoplasmic reticulum] (catalysed by HSD17B7:NSDHL:SC4MOL (MSMO1) complex)
58. Dihydro-ff-MAS [endoplasmic reticulum] -> Dihydro-t-MAS [endoplasmic reticulum] (catalysed by LBR:TM7SF2 complex)
59. 24,25-dihydrolanosterol [endoplasmic reticulum] => Dihydro-ff-MAS [endoplasmic reticulum] (catalysed by CYP51A1 [endoplasmic reticulum])
60. APOA1 stimulates ABCA1 [enterocyte]
61. cholesterol -> cholesterol [enterocyte] (catalysed by LDLR)

Members (36): SLC27A4, MTTP, APOA1, DGAT1, APOA4, MGAT1, APOB, ABCA1, ABCG8, ABCG5, NPC1L1, CD36, ACAT2, SAR1B, HMGCS1, HMGCR, MVD, PMVK, MVK, IDI1, FDPS, SQLE, FDFT1, LSS, DHCR24, EBP, DHCR7, SC5D, CYP51A1, HSD17B7, NSDHL, MSMO1, LBR, TM7SF2, LDLR, FABP2

Compounds: Esterase, Phospholipase, phospholipids, cholesterol, cholesterol esters, triacylglycerols, fatty acids, diacylglycerols, monoacylglycerols, DGL, lysophospholipids, Acetyl-CoA, HMG-CoA, Mevalonic acid, Mevalonic acid 5-pyrophosphate, Mevalonic acid-5P, isopentenyl pyrophosphate, Dimethylallyl pyrophosphate, Geranyl-PP, lanosterol, (S)-2,3-Epoxysqualene, farnesyl pyrophosphate, Squalene, zymosterol, desmosterol, Zymostenol, 24,25-dihydrolanosterol, Lathosterol, 7-Dehydrocholesterol, Cholesterol

Linked pathways: Fatty Acid Beta Oxidation
Diagram labels: Intestinal lumen; Endoplasmic reticulum; Enterocyte; Mitochondrion; Golgi apparatus; Fat digestion and absorption; Exocytosis; transintestinal cholesterol excretion (TICE)
Notes on components:
- NSDHL: NAD(P) dependent steroid dehydrogenase-like
Literature for components:
- LDLR: PMID 31049152
References:
- Hegele RA et al. (2020) Rare dyslipidaemias, from phenotype to genotype to management: a European Atherosclerosis Society task force consensus statement. Lancet Diabetes Endocrinol. PMID 31582260
- Gonias SL (2018) Mechanisms by Which LRP1 (Low-Density Lipoprotein Receptor-Related Protein-1) Maintains Arterial Integrity. Arterioscler Thromb Vasc Biol. PMID 30354248
- Tall AR et al. (2022) Addressing dyslipidemic risk beyond LDL-cholesterol. J Clin Invest. PMID 34981790
- Ko CW et al. (2020) Regulation of intestinal lipid metabolism: current concepts and relevance to disease. Nat Rev Gastroenterol Hepatol. PMID 32015520
- Huang B et al. (2020) Cholesterol metabolism in cancer: mechanisms and therapeutic opportunities. Nat Metab. PMID 32694690
- Mitsche MA et al. (2015) Flux analysis of cholesterol biosynthesis in vivo reveals multiple tissue and cell-type specific pathways. Elife. PMID 26114596
- Grefhorst A et al. (2019) The TICE Pathway: Mechanisms and Lipid-Lowering Therapies. Methodist Debakey Cardiovasc J. PMID 31049152
- Ponz de Leon M et al. (1985) Cholesterol esterase activity of human intestinal mucosa. Dig Dis Sci. PMID 4053916
- Porter FD (2002) Malformation syndromes due to inborn errors of cholesterol synthesis. J Clin Invest. PMID 12235098
- Roberts MF (1996) Phospholipases: structural and functional motifs for working at an interface. FASEB J. PMID 8751718